MapMan bin: DNA damage response > base excision repair (BER) > apurinic/apyrimidinic (AP) endonuclease activities > AP-endonuclease (ARP)
Species: Durio zibethinus
Database: MapMan bin assignment (PLAZA 5.0)
Identifier: 14.5.10.3
Parent bin: DNA damage response > base excision repair (BER) > apurinic/apyrimidinic (AP) endonuclease activities

Genes assigned to this bin (1):
- Duzib128G2038
